One subsystem of AGORA2 Lachnospiraceae nov ERR1022353, a genome-scale metabolic model of Lachnospiraceae nov ERR1022353, version 2.01: 23 reactions and 68 genes.
Reactions are grouped by the subsystem they have in other AGORA2 strains.

reaction | equation | compartment | EC | gene rule | PMID
Deoxyribokinase | ATP + 2-deoxy-D-ribose -> 2-deoxy-D-ribose 5-phosphate(2-) + ADP + proton | cytoplasm | 2.7.1.15 | ERR1022353.contigs.RAST.CDS.1186 or ERR1022353.contigs.RAST.CDS.1688 or ERR1022353.contigs.RAST.CDS.1145 or ERR1022353.contigs.RAST.CDS.4776 or ERR1022353.contigs.RAST.CDS.4040 | -
2-Deoxy-D-ribose-5-phosphate acetaldehyde-lyase | 2-deoxy-D-ribose 5-phosphate(2-) <-> Acetaldehyde + Glyceraldehyde 3-phosphate | cytoplasm | 4.1.2.4 | ERR1022353.contigs.RAST.CDS.5544 or ERR1022353.contigs.RAST.CDS.558 or ERR1022353.contigs.RAST.CDS.553 or ERR1022353.contigs.RAST.CDS.5545 or ERR1022353.contigs.RAST.CDS.915 or ERR1022353.contigs.RAST.CDS.560 or ERR1022353.contigs.RAST.CDS.1188 or ERR1022353.contigs.RAST.CDS.1722 | -
2-dehydro-3-deoxy-D-gluconate-6-phosphate | 2-Dehydro-3-deoxy-D-gluconate 6-phosphate <-> Glyceraldehyde 3-phosphate + Pyruvate | cytoplasm | 4.1.2.14 | (ERR1022353.contigs.RAST.CDS.660 or ERR1022353.contigs.RAST.CDS.4342) and (ERR1022353.contigs.RAST.CDS.4342 or ERR1022353.contigs.RAST.CDS.660) | -
Transaldolase | Glyceraldehyde 3-phosphate + Sedoheptulose 7-phosphate <-> D-Erythrose 4-phosphate + D-Fructose 6-phosphate | cytoplasm | 2.2.1.2 | ERR1022353.contigs.RAST.CDS.1618 | -
Sedoheptulose 1,7-bisphosphate D-glyceraldehyde-3-phosphate-lyase | Sedoheptulose 1,7-bisphosphate <-> Dihydroxyacetone phosphate + D-Erythrose 4-phosphate | cytoplasm | 4.1.2.13 | ERR1022353.contigs.RAST.CDS.878 or ERR1022353.contigs.RAST.CDS.4386 or ERR1022353.contigs.RAST.CDS.5371 or ERR1022353.contigs.RAST.CDS.880 or ERR1022353.contigs.RAST.CDS.4780 or ERR1022353.contigs.RAST.CDS.1875 or ERR1022353.contigs.RAST.CDS.4533 or ERR1022353.contigs.RAST.CDS.4140 or ERR1022353.contigs.RAST.CDS.4775 or ERR1022353.contigs.RAST.CDS.2051 | -
Transketolase | D-Erythrose 4-phosphate + D-xylulose 5-phosphate(2-) <-> D-Fructose 6-phosphate + Glyceraldehyde 3-phosphate | cytoplasm | 2.2.1.1 | ERR1022353.contigs.RAST.CDS.1348 or ERR1022353.contigs.RAST.CDS.3585 or ERR1022353.contigs.RAST.CDS.176 or ERR1022353.contigs.RAST.CDS.2643 or ERR1022353.contigs.RAST.CDS.4700 or ERR1022353.contigs.RAST.CDS.1425 or ERR1022353.contigs.RAST.CDS.2642 or ERR1022353.contigs.RAST.CDS.4699 or ERR1022353.contigs.RAST.CDS.177 or ERR1022353.contigs.RAST.CDS.1426 or ERR1022353.contigs.RAST.CDS.3586 | -
Transketolase | alpha-D-Ribose 5-phosphate + D-xylulose 5-phosphate(2-) <-> Glyceraldehyde 3-phosphate + Sedoheptulose 7-phosphate | cytoplasm | 2.2.1.1 | ERR1022353.contigs.RAST.CDS.1348 or ERR1022353.contigs.RAST.CDS.1425 or ERR1022353.contigs.RAST.CDS.3585 or ERR1022353.contigs.RAST.CDS.4700 or ERR1022353.contigs.RAST.CDS.2643 or ERR1022353.contigs.RAST.CDS.176 or ERR1022353.contigs.RAST.CDS.3586 or ERR1022353.contigs.RAST.CDS.1426 or ERR1022353.contigs.RAST.CDS.177 or ERR1022353.contigs.RAST.CDS.4699 or ERR1022353.contigs.RAST.CDS.2642 | -
ATPSedoheptulose 7-phosphate 1-phosphotransferase | ATP + Sedoheptulose 7-phosphate -> ADP + proton + Sedoheptulose 1,7-bisphosphate | cytoplasm | 2.7.1.11 | ERR1022353.contigs.RAST.CDS.1987 or ERR1022353.contigs.RAST.CDS.470 or ERR1022353.contigs.RAST.CDS.4246 or ERR1022353.contigs.RAST.CDS.1139 or ERR1022353.contigs.RAST.CDS.1994 | -
2-Deoxy-D-Ribose 1-Phosphate 1, 5-Phosphomutase Ec:5.4.2.7 | 2-Deoxy-D-ribose 1-phosphate <-> 2-deoxy-D-ribose 5-phosphate(2-) | cytoplasm | 5.4.2.7 | ERR1022353.contigs.RAST.CDS.563 | -
beta-D-Glucose-6-phosphateNADP+ 1-oxoreductase | beta-D-glucose 6-phosphate + Nicotinamide adenine dinucleotide phosphate <-> 6-phospho-D-glucono-1,5-lactone + proton + Nicotinamide adenine dinucleotide phosphate - reduced | cytoplasm | 1.1.1.49 | ERR1022353.contigs.RAST.CDS.1865 | -
6-Phosphogluconolactonase | 6-phospho-D-glucono-1,5-lactone + Water -> 6-Phospho-D-gluconate + proton | cytoplasm | 3.1.1.31 | ERR1022353.contigs.RAST.CDS.1867 or ERR1022353.contigs.RAST.CDS.3404 or ERR1022353.contigs.RAST.CDS.1678 or ERR1022353.contigs.RAST.CDS.5598 | -
Phosphogluconate Dehydrogenase | 6-Phospho-D-gluconate + Nicotinamide adenine dinucleotide phosphate -> Carbon dioxide + Nicotinamide adenine dinucleotide phosphate - reduced + D-ribulose 5-phosphate(2-) | cytoplasm | 1.1.1.351, 1.1.1.44 | ERR1022353.contigs.RAST.CDS.1866 | -
Ribulose 5-Phosphate 3-Epimerase | D-ribulose 5-phosphate(2-) <-> D-xylulose 5-phosphate(2-) | cytoplasm | 5.1.3.1 | ERR1022353.contigs.RAST.CDS.4184 or ERR1022353.contigs.RAST.CDS.3949 | -
Ribose-5-Phosphate Isomerase | alpha-D-Ribose 5-phosphate <-> D-ribulose 5-phosphate(2-) | cytoplasm | 5.3.1.6 | ERR1022353.contigs.RAST.CDS.1680 or ERR1022353.contigs.RAST.CDS.3945 or ERR1022353.contigs.RAST.CDS.1693 or ERR1022353.contigs.RAST.CDS.2641 | -
phosphogluconate dehydrogenase, NAD-dependent | 6-Phospho-D-gluconate + Nicotinamide adenine dinucleotide -> Carbon dioxide + Nicotinamide adenine dinucleotide - reduced + D-ribulose 5-phosphate(2-) | cytoplasm | - | ERR1022353.contigs.RAST.CDS.1866 | -
glucose 6-phosphate dehydrogenase | D-Glucose 6-phosphate + Nicotinamide adenine dinucleotide phosphate -> 6-phospho-D-glucono-1,5-lactone + proton + Nicotinamide adenine dinucleotide phosphate - reduced | cytoplasm | - | ERR1022353.contigs.RAST.CDS.1865 | -
Gluconate dehydratase | D-gluconate -> 2-Dehydro-3-deoxy-D-gluconate + Water | cytoplasm | 4.2.1.39 | ERR1022353.contigs.RAST.CDS.1745 or ERR1022353.contigs.RAST.CDS.2331 or ERR1022353.contigs.RAST.CDS.3160 or ERR1022353.contigs.RAST.CDS.3403 or ERR1022353.contigs.RAST.CDS.2347 | -
Phosphopentomutase | alpha-D-Ribose 1-phosphate <-> alpha-D-Ribose 5-phosphate | cytoplasm | 5.4.2.-, 5.4.2.2, 5.4.2.7 | ERR1022353.contigs.RAST.CDS.563 | -
Phosphoribosylpyrophosphate Synthetase | ATP + alpha-D-Ribose 5-phosphate <-> AMP + proton + 5-Phospho-alpha-D-ribose 1-diphosphate | cytoplasm | 2.7.6.1 | ERR1022353.contigs.RAST.CDS.5195 or ERR1022353.contigs.RAST.CDS.88 | -
Ribokinase | ATP + D-ribose -> ADP + proton + alpha-D-Ribose 5-phosphate | cytoplasm | 2.7.1.15 | ERR1022353.contigs.RAST.CDS.1145 or ERR1022353.contigs.RAST.CDS.4776 or ERR1022353.contigs.RAST.CDS.1186 or ERR1022353.contigs.RAST.CDS.1688 or ERR1022353.contigs.RAST.CDS.4040 | -
D-Ribulokinase | ATP + D-ribulose -> ADP + proton + D-ribulose 5-phosphate(2-) | cytoplasm | 2.7.1.47 | ERR1022353.contigs.RAST.CDS.2632 | -
L-ribulokinase (L-ribulose) | ATP + L-Ribulose -> ADP + proton + L-Ribulose 5-phosphate | cytoplasm | 2.7.1.16 | ERR1022353.contigs.RAST.CDS.2632 | -
Xylulokinase | ATP + D-xylulose -> ADP + proton + D-xylulose 5-phosphate(2-) | cytoplasm | 2.7.1.17 | ERR1022353.contigs.RAST.CDS.5162 or ERR1022353.contigs.RAST.CDS.5801 or ERR1022353.contigs.RAST.CDS.451 or ERR1022353.contigs.RAST.CDS.5376 or ERR1022353.contigs.RAST.CDS.2869 | -

Subsystem: Pentose phosphate pathway